Vesicle trafficking > post-Golgi trafficking > vacuolar protein sorting > lytic vacuole sorting receptor (VSR)
Fragaria vesca, MapMan bin assignment (PLAZA 5.0)

Identifier: 22.3.3.1
Parent bin: Vesicle trafficking > post-Golgi trafficking > vacuolar protein sorting

Genes assigned to this bin (3):
- FvH4_6g09810
- FvH4_2g04230
- FvH4_3g13190
